Organism: Malus domestica
Source: MapMan bin assignment (PLAZA 5.0)

Genes assigned to this bin (1):
- MD12G1221500

MapMan bin: RNA processing > organelle machinery > RNA modification > C-to-U RNA editing > PPR-type RNA editing factor activities > RNA editing factor (MEF19)
Identifier: 16.11.3.3.4.14
Parent bin: RNA processing > organelle machinery > RNA modification > C-to-U RNA editing > PPR-type RNA editing factor activities
